# LOC107427959 targets

Organism: Ziziphus jujuba
Source: PlantRegMap
Method: promoter motif matches that lie in conserved elements or pass the FunTFBS conservation filter

Targets with a functional binding site (FunTFBS) (22):
LOC107403399, LOC107404676, LOC107406092, LOC107412540, LOC107413562, LOC107413743, LOC107413748, LOC107417634, LOC107419021, LOC107419458, LOC107419594, LOC107420745, LOC107422011, LOC107425692, LOC107426052, LOC107430221, LOC107430576, LOC107430904, LOC107431804, LOC107432048, LOC107432925, LOC107435746

Targets with a motif in a conserved element (84):
LOC107403350 LOC107403705 LOC107403801 LOC107403804 LOC107404136 LOC107404753 LOC107404913 LOC107405397 LOC107405424 LOC107406382 LOC107406383 LOC107407056 LOC107407069 LOC107407100 LOC107408541 LOC107410445 LOC107410616 LOC107411839 LOC107412474 LOC107412942 LOC107413132 LOC107413772 LOC107414158 LOC107414525 LOC107414909
LOC107414932 LOC107414986 LOC107415015 LOC107415029 LOC107415314 LOC107415345 LOC107415346 LOC107415755 LOC107415756 LOC107415966 LOC107416137 LOC107416533 LOC107417125 LOC107417292 LOC107418397 LOC107419036 LOC107419146 LOC107419798 LOC107420526 LOC107420560 LOC107421318 LOC107422159 LOC107422453 LOC107422547 LOC107423231
LOC107424211 LOC107424790 LOC107424989 LOC107425122 LOC107425141 LOC107425863 LOC107425966 LOC107426028 LOC107426663 LOC107427245 LOC107427324 LOC107427879 LOC107428578 LOC107428846 LOC107429132 LOC107429177 LOC107429933 LOC107430337 LOC107430368 LOC107431727 LOC107432816 LOC107432941 LOC107433588 LOC107433696 LOC107433824
LOC107433876 LOC107434026 LOC107434162 LOC107434867 LOC107435322 TRNAI-UAU TRNAM-CAU TRNAT-UGU TRNAW-CCA

Product: B3 domain-containing transcription factor FUS3
